# Folate biosynthesis - Aeromonas hydrophila MX16A
KEGG pathway aaj00790
Organism: Aeromonas hydrophila MX16A (Prokaryotes > Bacteria > other Gammaproteobacteria > Aeromonas)
Derived from the reference map by orthology, which does not show that the pathway is active here.
Class: Metabolism > Metabolism of cofactors and vitamins

[Tetrahydrofolate biosynthesis, GTP => THF (module M00126, complete in this genome)]
1) GTP => Formamidopyrimidine nucleoside triphosphate. GTP + H2O <=> Formamidopyrimidine nucleoside triphosphate (R00428, EC 3.5.4.16). Catalysed by GTP cyclohydrolase IA: BOQ57_07760.
2) Formamidopyrimidine nucleoside triphosphate => 2,5-Diaminopyrimidine nucleoside triphosphate. Formamidopyrimidine nucleoside triphosphate + H2O <=> 2,5-Diaminopyrimidine nucleoside triphosphate + Formate (R05046, EC 3.5.4.16). Catalysed by GTP cyclohydrolase IA: BOQ57_07760.
3) 2,5-Diaminopyrimidine nucleoside triphosphate <=> 2,5-Diamino-6-(5'-triphosphoryl-3',4'-trihydroxy-2'-oxopentyl)-amino-4-oxopyrimidine (R05048, EC 3.5.4.16). Catalysed by GTP cyclohydrolase IA: BOQ57_07760.
4) 2,5-Diamino-6-(5'-triphosphoryl-3',4'-trihydroxy-2'-oxopentyl)-amino-4-oxopyrimidine => 7,8-Dihydroneopterin 3'-triphosphate. 7,8-Dihydroneopterin 3'-triphosphate + H2O <=> 2,5-Diamino-6-(5'-triphosphoryl-3',4'-trihydroxy-2'-oxopentyl)-amino-4-oxopyrimidine (R04639, EC 3.5.4.16). Catalysed by GTP cyclohydrolase IA: BOQ57_07760.
5) 7,8-Dihydroneopterin 3'-triphosphate => Dihydroneopterin phosphate. 7,8-Dihydroneopterin 3'-triphosphate + H2O <=> Dihydroneopterin phosphate + Diphosphate (R04638, EC 3.6.1.67). Catalysed by dihydroneopterin triphosphate diphosphatase: BOQ57_09910.
6) Dihydroneopterin phosphate => 7,8-Dihydroneopterin. Reaction R04621. No gene is listed for this step.
  Alternative to steps 5-6: 7,8-Dihydroneopterin 3'-triphosphate => 7,8-Dihydroneopterin. 7,8-Dihydroneopterin 3'-triphosphate + 3 H2O <=> 7,8-Dihydroneopterin + 3 Orthophosphate (R04620, EC 3.1.3.1). Catalysed by alkaline phosphatase: BOQ57_14330, BOQ57_14335.
7) 7,8-Dihydroneopterin => 6-(Hydroxymethyl)-7,8-dihydropterin. 7,8-Dihydroneopterin <=> Glycolaldehyde + 6-(Hydroxymethyl)-7,8-dihydropterin (R03504, EC 4.1.2.25). Catalysed by 7,8-dihydroneopterin aldolase/epimerase/oxygenase: BOQ57_20080.
8) 6-(Hydroxymethyl)-7,8-dihydropterin => 6-Hydroxymethyl-7,8-dihydropterin diphosphate. ATP + 6-(Hydroxymethyl)-7,8-dihydropterin <=> AMP + 6-Hydroxymethyl-7,8-dihydropterin diphosphate (R03503, EC 2.7.6.3). Catalysed by 2-amino-4-hydroxy-6-hydroxymethyldihydropteridine diphosphokinase: BOQ57_18470, BOQ57_20085, BOQ57_21160.
9) From the product of step 7: 6-(Hydroxymethyl)-7,8-dihydropterin => Dihydropteroate. 6-(Hydroxymethyl)-7,8-dihydropterin + 4-Aminobenzoate <=> Dihydropteroate + H2O (R03066, EC 2.5.1.15). Catalysed by dihydropteroate synthase: BOQ57_16950; dihydropteroate synthase type 1: BOQ57_11190, BOQ57_11330.
10) From the product of step 8: 6-Hydroxymethyl-7,8-dihydropterin diphosphate => Dihydropteroate. 6-Hydroxymethyl-7,8-dihydropterin diphosphate + 4-Aminobenzoate <=> Diphosphate + Dihydropteroate (R03067, EC 2.5.1.15). Catalysed by dihydropteroate synthase: BOQ57_16950; dihydropteroate synthase type 1: BOQ57_11190, BOQ57_11330.
11) Dihydropteroate => Dihydrofolate. ATP + Dihydropteroate + L-Glutamate <=> ADP + Orthophosphate + Dihydrofolate (R02237, EC 6.3.2.12, 6.3.2.17). Catalysed by dihydrofolate synthase / folylpolyglutamate synthase: BOQ57_13715.
12) Dihydrofolate <=> Tetrahydrofolate. Tetrahydrofolate + NAD+ <=> Dihydrofolate + NADH + H+ (R00936, EC 1.5.1.3). Catalysed by dihydrofolate reductase: BOQ57_17285; dihydromonapterin reductase / dihydrofolate reductase: BOQ57_21165; dihydrofolate reductase (trimethoprim resistance protein): BOQ57_11310. Alternatively: Tetrahydrofolate + NADP+ <=> Dihydrofolate + NADPH + H+ (R00939, EC 1.5.1.3). Catalysed by dihydrofolate reductase: BOQ57_17285; dihydromonapterin reductase / dihydrofolate reductase: BOQ57_21165; dihydrofolate reductase (trimethoprim resistance protein): BOQ57_11310.

[Molybdenum cofactor biosynthesis, GTP => molybdenum cofactor (module M00880, complete in this genome)]
1) GTP => (8S)-3',8-Cyclo-7,8-dihydroguanosine 5'-triphosphate. GTP + S-Adenosyl-L-methionine + Reduced acceptor <=> (8S)-3',8-Cyclo-7,8-dihydroguanosine 5'-triphosphate + 5'-Deoxyadenosine + L-Methionine + Acceptor (R09394, EC 4.1.99.22). Catalysed by GTP 3',8-cyclase: moaA (BOQ57_07670).
2) (8S)-3',8-Cyclo-7,8-dihydroguanosine 5'-triphosphate => Precursor Z. (8S)-3',8-Cyclo-7,8-dihydroguanosine 5'-triphosphate + H2O <=> Precursor Z + Diphosphate (R11372, EC 4.6.1.17). Catalysed by cyclic pyranopterin monophosphate synthase: BOQ57_07715.
3) Precursor Z => Molybdopterin. Precursor Z + 2 Thiocarboxy-[sulfur-carrier protein] <=> Molybdopterin + 2 Sulfur-carrier protein (R09395, EC 2.8.1.12). Catalysed by molybdopterin synthase catalytic subunit: BOQ57_07725.
4) Molybdopterin => Adenylated molybdopterin. ATP + Molybdopterin <=> Diphosphate + Adenylated molybdopterin (R09726, EC 2.7.7.75). Catalysed by molybdopterin adenylyltransferase: BOQ57_07710; molybdopterin adenylyltransferase: BOQ57_17305.
5) Adenylated molybdopterin => Molybdoenzyme molybdenum cofactor. Adenylated molybdopterin + Molybdate <=> Molybdoenzyme molybdenum cofactor + AMP + H2O (R09735, EC 2.10.1.1). Catalysed by molybdopterin molybdotransferase: BOQ57_07755, BOQ57_15780.

[PreQ1 biosynthesis, GTP => 7-Aminomethyl-7-deazaguanine (module M00988, partly present)]
1) GTP => Formamidopyrimidine nucleoside triphosphate. Reaction R00428 (BOQ57_07760), as in step 1 of module M00126.
2) Formamidopyrimidine nucleoside triphosphate => 2,5-Diaminopyrimidine nucleoside triphosphate. Reaction R05046 (BOQ57_07760), as in step 2 of module M00126.
3) 2,5-Diaminopyrimidine nucleoside triphosphate => 2,5-Diamino-6-(5'-triphosphoryl-3',4'-trihydroxy-2'-oxopentyl)-amino-4-oxopyrimidine. Reaction R05048 (BOQ57_07760), as in step 3 of module M00126.
4) 2,5-Diamino-6-(5'-triphosphoryl-3',4'-trihydroxy-2'-oxopentyl)-amino-4-oxopyrimidine => 7,8-Dihydroneopterin 3'-triphosphate. Reaction R04639 (BOQ57_07760), as in step 4 of module M00126.
5) 7,8-Dihydroneopterin 3'-triphosphate => 6-Carboxy-5,6,7,8-tetrahydropterin. Reaction R09959. No gene is listed for this step.
6) 6-Carboxy-5,6,7,8-tetrahydropterin => 7-Carboxy-7-carbaguanine. 6-Carboxy-5,6,7,8-tetrahydropterin <=> 7-Carboxy-7-carbaguanine + Ammonia (R10002, EC 4.3.99.3). Catalysed by 7-carboxy-7-deazaguanine synthase: BOQ57_08915.
7) 7-Carboxy-7-carbaguanine => 7-Cyano-7-carbaguanine. 2 ATP + Ammonia + 7-Carboxy-7-carbaguanine <=> 2 AMP + 2 Diphosphate + 7-Cyano-7-carbaguanine (R09978, EC 6.3.4.20). Catalysed by 7-cyano-7-deazaguanine synthase: BOQ57_08910.
8) 7-Cyano-7-carbaguanine => 7-Aminomethyl-7-carbaguanine. 7-Aminomethyl-7-carbaguanine + 2 NADP+ <=> 7-Cyano-7-carbaguanine + 2 NADPH + 2 H+ (R07605, EC 1.7.1.13). Catalysed by 7-cyano-7-deazaguanine reductase: BOQ57_05610.

[Further reactions]
  GTP => 2,5-Diamino-6-(5-phospho-D-ribosylamino)pyrimidin-4(3H)-one. GTP + 4 H2O <=> Formate + 2,5-Diamino-6-(5-phospho-D-ribosylamino)pyrimidin-4(3H)-one + 2 Orthophosphate (R00425, EC 3.5.4.25). Catalysed by GTP cyclohydrolase II: BOQ57_08860; 3,4-dihydroxy 2-butanone 4-phosphate synthase / GTP cyclohydrolase II: BOQ57_17050.
  7,8-Dihydroneopterin => 7,8-Dihydroxanthopterin. 7,8-Dihydroneopterin + Oxygen <=> 7,8-Dihydroxanthopterin + Formate + Glycolaldehyde (R11037, EC 1.13.11.81). Catalysed by 7,8-dihydroneopterin aldolase/epimerase/oxygenase: BOQ57_20080.
  7,8-Dihydroneopterin <=> 7,8-Dihydromonapterin (R11073, EC 5.1.99.8). Catalysed by 7,8-dihydroneopterin aldolase/epimerase/oxygenase: BOQ57_20080.
  7,8-Dihydromonapterin => 5,6,7,8-Tetrahydromonapterin. 5,6,7,8-Tetrahydromonapterin + NADP+ <=> 7,8-Dihydromonapterin + NADPH + H+ (R11019, EC 1.5.1.50). Catalysed by dihydromonapterin reductase / dihydrofolate reductase: BOQ57_21165.
  4-(beta-D-Ribofuranosyl)aniline 5'-phosphate + 6-Hydroxymethyl-7,8-dihydropterin diphosphate => N-[(7,8-Dihydropterin-6-yl)methyl]-4-(beta-D-ribofuranosyl)aniline 5'-phosphate. 6-Hydroxymethyl-7,8-dihydropterin diphosphate + 4-(beta-D-Ribofuranosyl)aniline 5'-phosphate <=> N-[(7,8-Dihydropterin-6-yl)methyl]-4-(beta-D-ribofuranosyl)aniline 5'-phosphate + Diphosphate (R10339, EC 2.5.1.105). Catalysed by 7,8-dihydropterin-6-yl-methyl-4-(beta-D-ribofuranosyl)aminobenzene 5'-phosphate synthase: BOQ57_21195.
  Dihydrofolate <=> Folate. Dihydrofolate + NAD+ <=> Folate + NADH + H+ (R02235, EC 1.5.1.3). Catalysed by dihydrofolate reductase: BOQ57_17285; dihydrofolate reductase (trimethoprim resistance protein): BOQ57_11310.
  Folate => Tetrahydrofolate. Tetrahydrofolate + 2 NAD+ <=> Folate + 2 NADH + 2 H+ (R00937, EC 1.5.1.3). Catalysed by dihydrofolate reductase: BOQ57_17285; dihydrofolate reductase (trimethoprim resistance protein): BOQ57_11310.
  Tetrahydrofolate <=> THF-L-glutamate. ATP + Tetrahydrofolate + L-Glutamate <=> ADP + Orthophosphate + THF-L-glutamate (R00942, EC 6.3.2.17). Catalysed by dihydrofolate synthase / folylpolyglutamate synthase: BOQ57_13715.
  Folate => Tetrahydrofolate. Tetrahydrofolate + 2 NADP+ <=> Folate + 2 NADPH + 2 H+ (R00940, EC 1.5.1.3). Catalysed by dihydrofolate reductase: BOQ57_17285; dihydrofolate reductase (trimethoprim resistance protein): BOQ57_11310.
  Dihydrofolate <=> Folate. Dihydrofolate + NADP+ <=> Folate + NADPH + H+ (R02236, EC 1.5.1.3). Catalysed by dihydrofolate reductase: BOQ57_17285; dihydrofolate reductase (trimethoprim resistance protein): BOQ57_11310.
  Tetrahydrobiopterin => 4a-Hydroxytetrahydrobiopterin. L-Phenylalanine + Tetrahydrobiopterin + Oxygen <=> L-Tyrosine + 4a-Hydroxytetrahydrobiopterin (R07211, EC 1.14.16.1). Catalysed by phenylalanine-4-hydroxylase: BOQ57_09255.
  4a-Hydroxytetrahydrobiopterin => Dihydrobiopterin. 4a-Hydroxytetrahydrobiopterin <=> Dihydrobiopterin + H2O (R04734, EC 4.2.1.96). Catalysed by 4a-hydroxytetrahydrobiopterin dehydratase: BOQ57_09260.
  7,8-Dihydrobiopterin => Tetrahydrobiopterin. Tetrahydrobiopterin + NADP+ <=> 7,8-Dihydrobiopterin + NADPH + H+ (R11765, EC 1.5.1.3). Catalysed by dihydrofolate reductase: BOQ57_17285.
  Molybdoenzyme molybdenum cofactor => Guanylyl molybdenum cofactor. Molybdoenzyme molybdenum cofactor + GTP <=> Guanylyl molybdenum cofactor + Diphosphate (R11581, EC 2.7.7.77). Catalysed by molybdenum cofactor guanylyltransferase: BOQ57_15775.
  Molybdoenzyme molybdenum cofactor => Cytidylyl molybdenum cofactor. Molybdoenzyme molybdenum cofactor + CTP <=> Cytidylyl molybdenum cofactor + Diphosphate (R11582, EC 2.7.7.76). Catalysed by molybdenum cofactor cytidylyltransferase: BOQ57_11800.
  Chorismate => 4-Amino-4-deoxychorismate. Chorismate + L-Glutamine <=> 4-Amino-4-deoxychorismate + L-Glutamate (R01716, EC 2.6.1.85). Catalysed by para-aminobenzoate synthetase component II: BOQ57_16310; para-aminobenzoate synthetase component I: BOQ57_10095.
  4-Amino-4-deoxychorismate => 4-Aminobenzoate. 4-Amino-4-deoxychorismate <=> 4-Aminobenzoate + Pyruvate (R05553, EC 4.1.3.38). Catalysed by 4-amino-4-deoxychorismate lyase: BOQ57_11045.
  THF-polyglutamate <=> THF-polyglutamate. ATP + THF-polyglutamate(n) + L-Glutamate <=> ADP + Orthophosphate + THF-polyglutamate(n+1) (R04241, EC 6.3.2.17). Catalysed by dihydrofolate synthase / folylpolyglutamate synthase: BOQ57_13715.

[Modules complete in this genome]
  Tetrahydrofolate biosynthesis, GTP => THF (M00126)
  Molybdenum cofactor biosynthesis, GTP => molybdenum cofactor (M00880)
